Organism: Exserohilum turcica Et28A. Proteins placed by automatic annotation (unreviewed entries).

Sub-pathway: (S)-tetrahydrodipicolinate from L-aspartate
Step 2 of 4: aspartate-semialdehyde dehydrogenase (EC 1.2.1.11). Genes: SETTUDRAFT_142775 (R0I7A2)
  L-aspartate 4-semialdehyde + phosphate + NADP(+) = 4-phospho-L-aspartate + NADPH + H(+) [RHEA:24284]

Pathway: L-lysine biosynthesis via DAP pathway (amino-acid biosynthesis) in Exserohilum turcica Et28A.
